A KEGG organism pathway
Organism: Mycetocola spongiae (Prokaryotes > Bacteria > Actinomycetota > Mycetocola)
Projected from a reference pathway through KEGG orthologs, so not all of it need apply to this organism.

Reactions:
  Propanoyl-CoA <=> Propenoyl-CoA. Propanoyl-CoA + Oxygen <=> Propenoyl-CoA + Hydrogen peroxide (R12356, EC 1.3.3.6). Catalysed by acyl-CoA oxidase: KXZ72_11000.
  Propanoyl-CoA => (S)-Methylmalonyl-CoA. ATP + Propanoyl-CoA + HCO3- <=> ADP + Orthophosphate + (S)-Methylmalonyl-CoA (R01859, EC 6.4.1.3). Catalysed by acetyl-CoA/propionyl-CoA/long-chain acyl-CoA carboxylase, biotin carboxylase, biotin carboxyl carrier protein: KXZ72_04910, KXZ72_06880; propionyl-CoA/long-chain acyl-CoA carboxylase carboxyl transferase subunit: KXZ72_06845.
  2-Methylcitrate => (Z)-But-2-ene-1,2,3-tricarboxylate. 2-Methylcitrate <=> (Z)-But-2-ene-1,2,3-tricarboxylate + H2O (R04424, EC 4.2.1.79). Catalysed by 2-methylcitrate dehydratase: KXZ72_02890.
  Propanoyl-CoA <=> Propionyladenylate. Propionyladenylate + CoA <=> AMP + Propanoyl-CoA (R00926, EC 6.2.1.1). Catalysed by acetyl-CoA synthetase: KXZ72_04115, acs (KXZ72_07425), acs (KXZ72_10250).
  Propionyladenylate <=> Propanoate. ATP + Propanoate <=> Diphosphate + Propionyladenylate (R01354, EC 6.2.1.1). Catalysed by acetyl-CoA synthetase: KXZ72_04115, acs.
  Propanoyl phosphate <=> Propanoyl-CoA. Propanoyl-CoA + Orthophosphate <=> Propanoyl phosphate + CoA (R00921, EC 2.3.1.8). Catalysed by phosphate acetyltransferase: pta (KXZ72_07555).
  Thiamin diphosphate + 2-Oxobutanoate => 2-(alpha-Hydroxypropyl)thiamine diphosphate. 2-Oxobutanoate + Thiamin diphosphate <=> 2-(alpha-Hydroxypropyl)thiamine diphosphate + CO2 (R10996, EC 1.2.4.4). Catalysed by 2-oxoisovalerate dehydrogenase E1 component subunit alpha: KXZ72_09935; 2-oxoisovalerate dehydrogenase E1 component subunit beta: KXZ72_09940; 2-oxoisovalerate dehydrogenase E1 component: KXZ72_09320.
  2-(alpha-Hydroxypropyl)thiamine diphosphate + Enzyme N6-(lipoyl)lysine <=> Enzyme N6-(S-propyldihydrolipoyl)lysine + Thiamin diphosphate (R10997, EC 1.2.4.4). Catalysed by 2-oxoisovalerate dehydrogenase E1 component subunit alpha: KXZ72_09935; 2-oxoisovalerate dehydrogenase E1 component subunit beta: KXZ72_09940; 2-oxoisovalerate dehydrogenase E1 component: KXZ72_09320.
  Enzyme N6-(S-propyldihydrolipoyl)lysine => Enzyme N6-(dihydrolipoyl)lysine + Propanoyl-CoA. Propanoyl-CoA + Enzyme N6-(dihydrolipoyl)lysine <=> CoA + Enzyme N6-(S-propyldihydrolipoyl)lysine (R10998, EC 2.3.1.168). Catalysed by 2-oxoisovalerate dehydrogenase E2 component (dihydrolipoyl transacylase): KXZ72_09945.
  Enzyme N6-(dihydrolipoyl)lysine => Enzyme N6-(lipoyl)lysine. Enzyme N6-(dihydrolipoyl)lysine + NAD+ <=> Enzyme N6-(lipoyl)lysine + NADH + H+ (R07618, EC 1.8.1.4). Catalysed by dihydrolipoyl dehydrogenase: lpdA (KXZ72_02040).
  Propanoate <=> Propanoyl phosphate. ATP + Propanoate <=> ADP + Propanoyl phosphate (R01353, EC 2.7.2.1). Catalysed by acetate kinase: KXZ72_07550.
  Propenoyl-CoA => Propanoyl-CoA. Propanoyl-CoA + NADP+ <=> Propenoyl-CoA + NADPH + H+ (R00919, EC 1.3.1.-). Catalysed by acrylyl-CoA reductase (NADPH): KXZ72_09250.
  beta-Alanine <=> 3-Oxopropanoate. beta-Alanine + 2-Oxoglutarate <=> 3-Oxopropanoate + L-Glutamate (R00908, EC 2.6.1.19). Catalysed by 4-aminobutyrate aminotransferase / (S)-3-amino-2-methylpropionate transaminase / 5-aminovalerate transaminase: gabT (KXZ72_07985).
  Acetyl-CoA => Malonyl-CoA. ATP + Acetyl-CoA + HCO3- <=> ADP + Orthophosphate + Malonyl-CoA (R00742, EC 6.4.1.2). Catalysed by acetyl-CoA/propionyl-CoA/long-chain acyl-CoA carboxylase, biotin carboxylase, biotin carboxyl carrier protein: KXZ72_04910, KXZ72_06880.
  Succinate <=> Succinyl-CoA. ATP + Succinate + CoA <=> ADP + Orthophosphate + Succinyl-CoA (R00405, EC 6.2.1.5). Catalysed by succinyl-CoA synthetase alpha subunit: sucD (KXZ72_12035); succinyl-CoA synthetase beta subunit: sucC (KXZ72_12030).
  2-Hydroxybutanoic acid <=> 2-Oxobutanoate. 2-Hydroxybutanoic acid + NAD+ <=> 2-Oxobutanoate + NADH + H+ (R01000, EC 1.1.1.27). Catalysed by L-lactate dehydrogenase: KXZ72_09245.

Name of this pathway: Propanoate metabolism - Mycetocola spongiae
KEGG pathway mspo00640
Class: Metabolism > Carbohydrate metabolism
